Organism: Halobaculum saliterrae. Proteins placed by automatic annotation (unreviewed entries).

Sub-pathway: (S)-malate from fumarate
Step 1 of 1: fumarate hydratase (EC 4.2.1.2). Genes: fumC (GRX01_12910, A0A6B0SU92)
  (S)-malate = fumarate + H2O [RHEA:12460]

Sub-pathway: isocitrate from oxaloacetate
Step 1 of 2: citrate synthase (unknown stereospecificity) (EC 2.3.3.16); citrate (Si)-synthase (EC 2.3.3.1). Genes: GRX01_14640 (A0A6B0T7T4)
  oxaloacetate + acetyl-CoA + H2O = citrate + CoA + H(+) [RHEA:16845]

Sub-pathway: succinate from succinyl-CoA (ligase route)
Step 1 of 1: succinate--CoA ligase (ADP-forming) (EC 6.2.1.5); succinate--CoA ligase (GDP-forming) (EC 6.2.1.4). Genes: sucD (GRX01_11485, A0A6B0SSU2), sucC (GRX01_11490, A0A6B0STE6)
  succinate + ATP + CoA = succinyl-CoA + ADP + phosphate [RHEA:17661]
  GTP + succinate + CoA = succinyl-CoA + GDP + phosphate [RHEA:22120]

Pathway: tricarboxylic acid cycle (carbohydrate metabolism) in Halobaculum saliterrae.
